MapMan bin: Protein biosynthesis > translation initiation > mRNA loading
Species: Sequoiadendron giganteum
Database: MapMan bin assignment (PLAZA 5.0)
Identifier: 17.4.2
Parent bin: Protein biosynthesis > translation initiation
Child terms with annotated genes: Protein biosynthesis > translation initiation > mRNA loading > mRNA unwinding factor (eIF4A) (3); Protein biosynthesis > translation initiation > mRNA loading > mRNA unwinding factor (eIF4B) (3); Protein biosynthesis > translation initiation > mRNA loading > eIF4F mRNA unwinding complex (5); Protein biosynthesis > translation initiation > mRNA loading > eIF-iso4F unwinding complex (4); Protein biosynthesis > translation initiation > mRNA loading > mRNA poly-A-tail binding factor (PABP) (3)

Protein biosynthesis > translation initiation > mRNA loading > mRNA unwinding factor (eIF4A) (3):
SEGI_06944, SEGI_09737, SEGI_11612

Protein biosynthesis > translation initiation > mRNA loading > mRNA unwinding factor (eIF4B) (3):
SEGI_18854, SEGI_31383, SEGI_18333

Protein biosynthesis > translation initiation > mRNA loading > eIF4F mRNA unwinding complex (5):
SEGI_00624 SEGI_13857 SEGI_23855 SEGI_24826 SEGI_32524

Protein biosynthesis > translation initiation > mRNA loading > eIF-iso4F unwinding complex (4):
SEGI_10819, SEGI_11597, SEGI_23117, SEGI_32524

Protein biosynthesis > translation initiation > mRNA loading > mRNA poly-A-tail binding factor (PABP) (3):
SEGI_19721, SEGI_41195, SEGI_23845
